L-asparagine biosynthesis in Ooceraea biroi

Class: Amino-acid biosynthesis. Proteins placed by automatic annotation (unreviewed entries).

Sub-pathway: L-asparagine from L-aspartate (L-Gln route)
Step 1 of 1: asparagine synthase (glutamine-hydrolyzing) (EC 6.3.5.4). Genes: X777_15486 (A0A026VVC4)
  L-aspartate + L-glutamine + ATP + H2O = L-asparagine + L-glutamate + AMP + diphosphate + H(+) [RHEA:12228]
